# Glycerophospholipid metabolism - Aestuariibaculum sp. YM273
KEGG pathway aest00564
Organism: Aestuariibaculum sp. YM273 (Prokaryotes > Bacteria > Bacteroidota > Aestuariibaculum)
The steps and any description are KEGG's general ones. This genome's genes are matched to them by orthology.
Class: Metabolism > Lipid metabolism

## Phosphatidylethanolamine (PE) biosynthesis, PA => PS => PE (module M00093, complete in this genome)
Step 1: Phosphatidate => CDP-diacylglycerol. CTP + Phosphatidate <=> Diphosphate + CDP-diacylglycerol (R01799, EC 2.7.7.41). Catalysed by phosphatidate cytidylyltransferase: RBH94_02545.
Step 2: CDP-diacylglycerol => Phosphatidylserine. CDP-diacylglycerol + L-Serine <=> CMP + Phosphatidylserine (R01800, EC 2.7.8.8). Catalysed by CDP-diacylglycerol---serine O-phosphatidyltransferase: RBH94_01250.
Step 3: Phosphatidylserine => Phosphatidylethanolamine. Phosphatidylserine <=> Phosphatidylethanolamine + CO2 (R02055, EC 4.1.1.65). Catalysed by phosphatidylserine decarboxylase: RBH94_02550.

## Further reactions
* 1,2-Diacyl-sn-glycerol => Phosphatidate. ATP + 1,2-Diacyl-sn-glycerol <=> ADP + Phosphatidate (R02240, EC 2.7.1.107). Catalysed by diacylglycerol kinase (ATP): RBH94_12795.
* sn-Glycero-3-phosphocholine => sn-Glycerol 3-phosphate + Choline. sn-Glycero-3-phosphocholine + H2O <=> Choline + sn-Glycerol 3-phosphate (R01030, EC 3.1.4.46). Catalysed by glycerophosphoryl diester phosphodiesterase: RBH94_03245.
* sn-Glycerol 3-phosphate <=> Glycerone phosphate. sn-Glycerol 3-phosphate + NAD+ <=> Glycerone phosphate + NADH + H+ (R00842, EC 1.1.1.94). Catalysed by glycerol-3-phosphate dehydrogenase (NAD(P)+): RBH94_06585.
* 1-Acyl-sn-glycerol 3-phosphate => Phosphatidate. Phosphatidate + CoA <=> 1-Acyl-sn-glycerol 3-phosphate + Acyl-CoA (R02241, EC 2.3.1.51). Catalysed by 1-acyl-sn-glycerol-3-phosphate acyltransferase: RBH94_05135, RBH94_05340.
* sn-Glycerol 3-phosphate <=> Glycerone phosphate. sn-Glycerol 3-phosphate + NADP+ <=> Glycerone phosphate + NADPH + H+ (R00844, EC 1.1.1.94). Catalysed by glycerol-3-phosphate dehydrogenase (NAD(P)+): RBH94_06585.
* sn-Glycero-3-phosphoethanolamine => Ethanolamine + sn-Glycerol 3-phosphate. sn-Glycero-3-phosphoethanolamine + H2O <=> Ethanolamine + sn-Glycerol 3-phosphate (R01470, EC 3.1.4.46). Catalysed by glycerophosphoryl diester phosphodiesterase: RBH94_03245.
* CDP-diacylglycerol => Phosphatidylglycerophosphate. CDP-diacylglycerol + sn-Glycerol 3-phosphate <=> CMP + Phosphatidylglycerophosphate (R01801, EC 2.7.8.5). Catalysed by CDP-diacylglycerol---glycerol-3-phosphate 3-phosphatidyltransferase: RBH94_14170.

## Modules complete in this genome
* Phosphatidylethanolamine (PE) biosynthesis, PA => PS => PE (M00093)
